superpathway of carotenoid biosynthesis in plants

Organism: Zostera marina
Source: ZmarinaCyc enzyme list, placed on PMN pathways by enzyme name (computationally predicted pathway/genome database)

Reaction steps:
[trans-lycopene biosynthesis II (oxygenic phototrophs and green sulfur bacteria)]
1. 2 geranylgeranyl diphosphate => prephytoene diphosphate + diphosphate (EC 2.5.1.32; 2.5.1.32-RXN)
   no enzyme is linked to this step in the database
2. prephytoene diphosphate => 15-cis-phytoene + diphosphate (EC 2.5.1.32; RXNARA-8002)
   no enzyme is linked to this step in the database
3. 15-cis-phytoene + a plastoquinone => 15,9'-di-cis-phytofluene + a plastoquinol (RXN-12243)
   enzyme: 15-cis phytoene desaturase, encoded by Zosma06g13120, Zosma01g04680
4. 15,9'-di-cis-phytofluene + a plastoquinone => 9,15,9'-tri-cis-ζ-carotene + a plastoquinol (RXN-12244)
   enzyme: 15-cis phytoene desaturase, encoded by Zosma06g13120, Zosma01g04680
5. 9,15,9'-tri-cis-ζ-carotene <=> 9,9'-di-cis-ζ-carotene (EC 5.2.1.12; RXN-11354; spontaneous)
   enzyme: zeta-carotene isomerase, encoded by Zosma04g01570
6. 9,9'-di-cis-ζ-carotene + an electron-transfer quinone => 7,9,9'-cis-neurosporene + an electron-transfer quinol (RXN-11356)
   no enzyme is linked to this step in the database
7. 7,9,9'-cis-neurosporene + an electron-transfer quinone => prolycopene + an electron-transfer quinol (RXN-11357)
   no enzyme is linked to this step in the database
8. prolycopene => all-trans-lycopene (EC 5.2.1.13; RXN-8042)
   enzyme: prolycopene isomerase, encoded by Zosma02g04330, Zosma05g33150
[β-carotene biosynthesis]
9. all-trans-lycopene => γ-carotene (EC 5.5.1.19; RXN1F-150)
10. γ-carotene => β-carotene (EC 5.5.1.19; RXN1F-151)
[zeaxanthin biosynthesis]
11. β-carotene + dioxygen + 2 reduced ferredoxin [iron-sulfur] cluster + 2 H+ => β-cryptoxanthin + H2O + 2 oxidized ferredoxin [iron-sulfur] cluster (EC 1.14.99.-; RXN-8025)
   enzyme: Beta-carotene 3-hydroxylase, encoded by Zosma01g12400, Zosma04g26480
12. β-cryptoxanthin + dioxygen + 2 reduced ferredoxin [iron-sulfur] cluster + 2 H+ => zeaxanthin + H2O + 2 oxidized ferredoxin [iron-sulfur] cluster (EC 1.14.99.-; RXN-8026)
   no enzyme is linked to this step in the database
[violaxanthin, antheraxanthin and zeaxanthin interconversion]
13. H+ + antheraxanthin + L-ascorbate => zeaxanthin + dehydroascorbate + H2O (EC 1.10.99.3; RXN-7985)
   enzyme: Violaxanthin de-epoxidase, encoded by Zosma05g15220, Zosma05g28860
   follows step 14
14. zeaxanthin + 2 reduced ferredoxin [iron-sulfur] cluster + 2 H+ + dioxygen => antheraxanthin + 2 oxidized ferredoxin [iron-sulfur] cluster + H2O (EC 1.14.13.90; RXN-7978)
   enzyme: Zeaxanthin epoxidase, encoded by Zosma03g33920, Zosma03g33930, Zosma03g34840, Zosma06g25520
15. H+ + violaxanthin + L-ascorbate => antheraxanthin + dehydroascorbate + H2O (EC 1.10.99.3; RXN-7984)
   enzyme: Violaxanthin de-epoxidase, encoded by Zosma05g15220, Zosma05g28860
   follows step 16
16. antheraxanthin + 2 reduced ferredoxin [iron-sulfur] cluster + 2 H+ + dioxygen => violaxanthin + 2 oxidized ferredoxin [iron-sulfur] cluster + H2O (EC 1.14.13.90; RXN-7979)
   no enzyme is linked to this step in the database
   follows step 14
[α-carotene biosynthesis]
17. all-trans-lycopene => δ-carotene (EC 5.5.1.18; RXN1F-147)
[lutein biosynthesis]
18. δ-carotene => α-carotene (EC 5.5.1.19; RXN1F-148)
19. H+ + α-carotene + NADPH + dioxygen => zeinoxanthin + NADP+ + H2O (EC 1.14.99; RXN-5961)
20. zeinoxanthin + a reduced [NADPH-hemoprotein reductase] + dioxygen => lutein + an oxidized [NADPH-hemoprotein reductase] + H2O (EC 1.14.14.158; RXN-5962)

Genes (13): Zosma06g13120, Zosma01g04680, Zosma04g01570, Zosma02g04330, Zosma05g33150, Zosma01g12400, Zosma04g26480, Zosma05g15220, Zosma05g28860, Zosma03g33920, Zosma03g33930, Zosma03g34840, Zosma06g25520

Identifier: CAROTENOID-PWY
Pathway class: Carotenoid Biosynthesis
Sub-pathways: violaxanthin, antheraxanthin and zeaxanthin interconversion; trans-lycopene biosynthesis II (oxygenic phototrophs and green sulfur bacteria); zeaxanthin biosynthesis
Linked pathways: geranylgeranyl diphosphate -> geranylgeranyl diphosphate biosynthesis; δ-carotene -> lactucaxanthin biosynthesis; trans-neoxanthin -> abscisic acid biosynthesis
Evidence in the reference record: computational

Summary (from the reference record of this pathway):
General information: Carotenoids with cyclic ends are integral constituents of plants, algae and cyanobacteria photosynthetic reaction centers. Animals, including humans, cannot synthesize carotenoids, although they are an essential source of retinoids and vitamin A. These isoprenoids pigments are lipid-soluble and are involved in a variety of functions including: protection against photooxidative stress through energy-dissipation of excess light absorbed by the antenna pigments; light-harvest for photosynthesis; the prominent lutein, as well as zeaxanthin, are involved in the reduction of cataract and macular degeneration; others are exploited as coloring agents in flowers and fruits to attract pollinators (and in industry as food colorant) and agents of seed dispersal; finally they are precursors for the plant growth hormone abscisic acid and vitamin A (for a succinct review of the applications of carotenoids, see [PMID 15012246]). Carotenoids are C40 isoprenoids which consist of eight isoprene units and can be divided in two major groups: carotene and xanthophylls. Carotenes are linear or cyclized hydrocarbons such as lycopene, α-carotene and β-carotene. Xanthophylls are oxygenated derivatives (epoxy, keto or hydroxyl groups) of carotenes; for example: lutein, zeaxanthin. The carotenoid composition varies from species to species; the concentration and composition of xanthophylls are affected by light intensity and the accumulation of specific carotenoids in fruit and flower chromoplasts is a highly, developmentally regulated process [PMID 12232210, 8485401]. Important carotenoids variations are observed during fruit ripening (for review, see [PMID 10205893]). Higher plant chloroplasts typically accumulate lutein, β-carotene, violaxanthin and neoxanthin in the thylakoid membrane-bound photosystems [PMID 1885603]. β-Carotene is generally found in the reaction center where it plays a critical photoprotective role by quenching triplet chlorophyll and singlet oxygen, and can undergo rapid degradation during photooxidation. Adjacent to the reaction centers, in the core complex proteins, β-carotene and lutein can be found [PMID 1885603, 8444169]. Finally, the surrounding antenna complexes contain xanthophylls (lutein, violaxanthin and neoxanthin) [PMID 1885603, 8444169]. In the chromoplasts of ripening fruits and flower petals, and in the chloroplasts of senescing leaves, the carotenoids are found in membranes or in oil bodies or other structures within the stroma. This pathway: The carotenoid pigments are synthesized in the plastids of plants where it is derived from the pathways of isoprenoid biosynthesis (for review, see [PMID 15012246]). More specifically, the first committed step of carotenoid biosynthesis is that of the formation of phytoene from geranylgeranyl diphosphate, obtained from the superpathway of geranylgeranyl diphosphate biosynthesis II (via MEP). This conversion is in fact a two-step reaction catalyzed by the enzyme phytoene synthase. Phytoene then undergoes a series of four desaturation reactions leading to the formation of all-trans-lycopene via all-trans phytofluene, all-trans-ζ-carotene, all-trans neurosporene. Although the desaturation steps use all-trans compounds in bacteria, plants accumulate small amounts of cis-carotenes indicative of additional cis-to-trans isomerization steps (see note below). An important branch-point in the biosynthesis of carotenoids lies in the cyclization of the linear, pink all-trans-lycopene into carotenes with all-β-, all-ε- or mixed β and ε rings. Carotenoids with two ε rings are, however, rarely observed in plants and algae, and, when detected, are usually found in trace amounts; lettuce is a rare example of plants known to accumulate substantial amounts of bicyclic ε ring carotenoids (see lactucaxanthin biosynthesis). The cyclization reaction are catalyzed by lycopene β- or ε-cyclases. These cyclases all share an amino acid sequence signature that is conserved in those enzymes and binds dinucleotides such as FAD and NADP [PMID 8837512], but otherwise share little resemblance. The formation of α-carotene from lycopene is likely to proceed by the addition of a β-ring to δ-carotene. The alternative route (addition of an ε-ring to γ-carotene) appears unlikely as the ε-cyclase does not seem to be able to add a second ε ring to the monocyclic δ-carotene [PMID 8837512]. Finally, the carotenes are oxygenated in various ways (hydroxylation, epoxydation, de-epoxidation) to form xanthophylls which comprise most of the carotenoid pigments in the thylakoid membrane of plants. Hydroxylations play an important role in the oxygenation of carotenes and are catalyzed by hydroxylases acting specifically onto β or ε rings. It has been postulated that the regulation of ε-cyclase, possibly through control of gene expression, determines xanthophylls composition in leaves and other plant tissues, since its products (δ-carotene) is destined to the α-carotene branch [PMID 10205893]. In photosynthetic tissues, carotenoids generally occur as their stable trans configuration. For neoxanthin, however, it would appear that the 9'-cis isomer: 9'-cis-neoxanthin, is favored in photosynthetic tissues, while trans-neoxanthin preferentially accumulates in non-photosynthetic plant tissues or plants grown in the dark or under low light conditions [PMID 11029576]. It has been postulated that a Δ9'-neoxanthin isomerase may exist in spinach [PMID 10725601]; moreover, while both isomers were detected during the characterization of the tomato neoxanthin synthase, the authors deemed the isomerization unlikely to be due to the activity of the enzyme per se [PMID 11029576]. Important note on cis-to-trans isomerization for plants carotenoid biosynthesis: The carotenoid biosynthesis pathway is shown here with all its compounds in their trans configuration. Recent data suggests, however, that carotenoid biosynthesis in plants proceeds via the cis-to-trans isomerization of various carotenes during the desaturation process [PMID 11884678, 11884677, 15557094]. A number of plant enzyme with carotenoid isomerase activity have been described that can catalyze various cis-to-trans isomerization reactions exemplified by: prolycopene => all-trans-lycopene.
